# RNA degradation - Parasphingorhabdus cellanae
KEGG pathway parj03018
Organism: Parasphingorhabdus cellanae (Prokaryotes > Bacteria > Alphaproteobacteria > Parasphingorhabdus)
Genes are placed on KEGG's reference pathway by orthology. The organism may not use every step.
Only part of this genome's gene assignments is listed here.
Class: Genetic Information Processing > Folding, sorting and degradation

## Genes
  J4G78_04380: RNA degradosome polyphosphate kinase [K00937; EC 2.7.4.1]
  pnp (J4G78_03475): polyribonucleotide nucleotidyltransferase [K00962; EC 2.7.7.8]
  J4G78_08475: CCA tRNA nucleotidyltransferase [K00970; EC 2.7.7.19]
  eno (J4G78_00790): phosphopyruvate hydratase [K01689; EC 4.2.1.11]
  rho (J4G78_10755): transcription termination factor Rho [K03628]
  recQ (J4G78_14460): DNA helicase RecQ [K03654; EC 5.6.2.4]
  hfq (J4G78_01005): host factor-I protein [K03666]
  dnaK (J4G78_14585): molecular chaperone DnaK [K04043]
  groL (J4G78_11740): chaperonin GroEL [K04077; EC 5.6.1.7]
  J4G78_05840: DEAD/DEAH box helicase [K05592; EC 5.6.2.7]
  J4G78_03705: Rne/Rng family ribonuclease [K08300; EC 3.1.26.12]
  J4G78_17100: DEAD/DEAH box helicase [K11927; EC 5.6.2.7]
  rnr (J4G78_01290): ribonuclease R [K12573; EC 3.1.13.1]
